Gut microbiome atlas model msp_0272: Valine, leucine and isoleucine biosynthesis
Organism: unclassified Blautia (metagenomic species pangenome msp_0272)
13 reactions.
The model file names no subsystems; reactions are grouped by the subsystem or pathway that their identifiers have in BiGG, VMH, KEGG or MetaCyc, so a group may be only a fragment of its pathway.

reaction | equation | compartment | EC | gene rule | PMID
rxn00735 | NADH + CO2 + 2-Oxobutyrate ⇌ NAD + D-erythro-3-Methylmalate | cytosol | 1.1.1.85 | - | -
rxn02751 | H2O + Citraconate ⇌ D-erythro-3-Methylmalate | cytosol | - | - | -
rxn00904: L-Valine:pyruvate aminotransferase | Pyruvate + L-Valine ⇌ L-Alanine + 3-Methyl-2-oxobutanoate | cytosol | 2.6.1.66 | - | -
rxn00902: 3-Carboxy-3-hydroxy-4-methylpentanoate 3-methyl-2-oxobutanoate-lyase | H2O + Acetyl-CoA + 3-Methyl-2-oxobutanoate → CoA + H+ + 2-Isopropylmalate | cytosol | 2.3.3.13, 4.1.3.12 | - | -
rxn02789: 2-Isopropylmalate hydro-lyase | 2-Isopropylmalate ⇌ H2O + 2-Isopropylmaleate | cytosol | 4.2.1.33 | - | -
rxn02811: 3-Isopropylmalate hydro-lyase | 3-Isopropylmalate ⇌ H2O + 2-Isopropylmaleate | cytosol | 4.2.1.33 | - | -
rxn02749: (R)-2-Methylmalate hydro-lyase | D-Citramalate ⇌ H2O + Citraconate | cytosol | 4.2.1.35 | - | -
rxn03062: 3-Isopropylmalate:NAD+ oxidoreductase | NAD + 3-Isopropylmalate ⇌ NADH + H+ + 2-isopropyl-3-oxosuccinate | cytosol | 1.1.1.85 | - | -
rxn03068: (R)-2,3-Dihydroxy-3-methylbutanoate:NADP+ oxidoreductase | NADPH + H+ + 2-Oxo-3-hydroxyisovalerate → NADP + 2,3-Dihydroxy-isovalerate | cytosol | 1.1.1.86 | - | -
rxn08043: 2-aceto-2-hydroxybutanoate synthase | Pyruvate + H+ + 2-Oxobutyrate → CO2 + 2-Aceto-2-hydroxybutanoate | cytosol | 4.1.3.18 | - | -
rxn03436: (S)-2-Aceto-2-hydroxybutanoate:NADP+ oxidoreductase (isomerizing) | 2-Aceto-2-hydroxybutanoate ⇌ (R)-3-Hydroxy-3-methyl-2-oxopentanoate | cytosol | 1.1.1.86, 5.4.99.3 | - | -
rxn03435: (R)-2,3-Dihydroxy-3-methylpentanoate:NADP+ oxidoreductase | NADPH + H+ + (R)-3-Hydroxy-3-methyl-2-oxopentanoate → NADP + 2,3-Dihydroxy-3-methylvalerate | cytosol | 1.1.1.86 | - | -
rxn03437: (R)-2,3-Dihydroxy-3-methylpentanoate hydro-lyase | 2,3-Dihydroxy-3-methylvalerate → H2O + 3MOP | cytosol | 4.2.1.9 | - | -